# RNA processing > messenger ribonucleoparticle (mRNP) export

Organism: Coffea canephora
Source: MapMan bin assignment (PLAZA 5.0)

RNA processing > messenger ribonucleoparticle (mRNP) export > TREX/THO mRNP trafficking complex (16):
- Cc06_g03350
- Cc01_g07100
- Cc01_g12490
- Cc05_g15600
- Cc08_g00810
- Cc01_g14190
- Cc02_g08170
- Cc11_g03200
- Cc06_g11640
- Cc10_g04060
- Cc07_g13450
- Cc00_g06110
- Cc00_g06120
- Cc05_g12220
- Cc06_g08760
- Cc08_g16140

RNA processing > messenger ribonucleoparticle (mRNP) export > TREX-2 mRNP trafficking complex (6):
- Cc00_g00950
- Cc01_g13120
- Cc06_g11330
- Cc04_g12860
- Cc03_g02770
- Cc02_g08650

RNA processing > messenger ribonucleoparticle (mRNP) export > mRNP remodeling (3):
Cc06_g04810, Cc01_g00330, Cc11_g16040

Identifier: 16.10
Parent bin: RNA processing
Child terms with annotated genes: RNA processing > messenger ribonucleoparticle (mRNP) export > TREX/THO mRNP trafficking complex (16); RNA processing > messenger ribonucleoparticle (mRNP) export > TREX-2 mRNP trafficking complex (6); RNA processing > messenger ribonucleoparticle (mRNP) export > mRNP remodeling (3)
